# Ubiquinone and other terpenoid-quinone biosynthesis - Isorropodon fossajaponicum endosymbiont
KEGG pathway ifo00130
Organism: Isorropodon fossajaponicum endosymbiont (Prokaryotes > Bacteria > other Gammaproteobacteria > unclassified Gammaproteobacteria)
Derived from the reference map by orthology, which does not show that the pathway is active here.
Class: Metabolism > Metabolism of cofactors and vitamins

Ubiquinone biosynthesis, prokaryotes, chorismate (+ polyprenyl-PP) => ubiquinol (module M00117, partly present):
1. Chorismate <=> 4-Hydroxybenzoate. 4-Hydroxybenzoate + Pyruvate <=> Chorismate (R01302, EC 4.1.3.40). Catalysed by chorismate lyase: ubiC (CVFO_0098).
2. 4-Hydroxybenzoate + all-trans-Polyprenyl diphosphate => 4-Hydroxy-3-polyprenylbenzoate. all-trans-Polyprenyl diphosphate + 4-Hydroxybenzoate <=> 4-Hydroxy-3-polyprenylbenzoate + Diphosphate (R05000, EC 2.5.1.39). Catalysed by 4-hydroxybenzoate polyprenyltransferase: ubiA (CVFO_0375).
3. 4-Hydroxy-3-polyprenylbenzoate => 2-Polyprenylphenol. Reaction R04985. No gene is listed for this step.
4. 2-Polyprenylphenol => 2-Polyprenyl-6-hydroxyphenol. 2-Polyprenylphenol + NADPH + H+ + Oxygen <=> 2-Polyprenyl-6-hydroxyphenol + NADP+ + H2O (R08768, EC 1.14.13.240). Catalysed by 2-polyprenylphenol 6-hydroxylase: ubiF (CVFO_1349).
5. 2-Polyprenyl-6-hydroxyphenol => 2-Polyprenyl-6-methoxyphenol. 2-Polyprenyl-6-hydroxyphenol + S-Adenosyl-L-methionine <=> 2-Polyprenyl-6-methoxyphenol + S-Adenosyl-L-homocysteine (R08769, EC 2.1.1.222). Catalysed by 2-polyprenyl-6-hydroxyphenyl methylase / 3-demethylubiquinone-9 3-methyltransferase: ubiG (CVFO_0569).
6. 2-Polyprenyl-6-methoxyphenol => 2-Methoxy-6-all-trans-polyprenyl-1,4-benzoquinol. Reaction R12658. No gene is listed for this step.
7. 2-Methoxy-6-all-trans-polyprenyl-1,4-benzoquinol => 5-Methoxy-2-methyl-3-(all-trans-polyprenyl)benzene-1,4-diol. S-Adenosyl-L-methionine + 2-Methoxy-6-all-trans-polyprenyl-1,4-benzoquinol <=> S-Adenosyl-L-homocysteine + 5-Methoxy-2-methyl-3-(all-trans-polyprenyl)benzene-1,4-diol (R09737, EC 2.1.1.201). Catalysed by demethylmenaquinone methyltransferase / 2-methoxy-6-polyprenyl-1,4-benzoquinol methylase: ubiE (CVFO_1511).
8. 5-Methoxy-2-methyl-3-(all-trans-polyprenyl)benzene-1,4-diol => 3-Demethylubiquinol. Reaction R12067. No gene is listed for this step.
9. 3-Demethylubiquinol => Ubiquinol. S-Adenosyl-L-methionine + 3-Demethylubiquinol <=> S-Adenosyl-L-homocysteine + Ubiquinol (R12657, EC 2.1.1.64). Catalysed by 2-polyprenyl-6-hydroxyphenyl methylase / 3-demethylubiquinone-9 3-methyltransferase: ubiG.

Further reactions:
Demethylmenaquinol => Menaquinol. Demethylmenaquinol + S-Adenosyl-L-methionine <=> Menaquinol + S-Adenosyl-L-homocysteine (R09736, EC 2.1.1.163). Catalysed by demethylmenaquinone methyltransferase / 2-methoxy-6-polyprenyl-1,4-benzoquinol methylase: ubiE.
2-Polyprenyl-6-methoxy-1,4-benzoquinone + S-Adenosyl-L-methionine <=> 2-Polyprenyl-3-methyl-6-methoxy-1,4-benzoquinone + S-Adenosyl-L-homocysteine (R08774). Catalysed by demethylmenaquinone methyltransferase / 2-methoxy-6-polyprenyl-1,4-benzoquinol methylase: ubiE.
